# Tyrosine metabolism - Nautilia sp. PV-1
KEGG pathway nap00350
Organism: Nautilia sp. PV-1 (Prokaryotes > Bacteria > Campylobacterota > Nautilia)
The steps and any description are KEGG's general ones. This genome's genes are matched to them by orthology.
Class: Metabolism > Amino acid metabolism

## Reactions
  L-Tyrosine <=> 3-(4-Hydroxyphenyl)pyruvate. L-Tyrosine + 2-Oxoglutarate <=> 3-(4-Hydroxyphenyl)pyruvate + L-Glutamate (R00734, EC 2.6.1.1, 2.6.1.9). Catalysed by aspartate aminotransferase: C3L23_04250; histidinol-phosphate aminotransferase: C3L23_05640.
